Organism: Allobranchiibius huperziae. Proteins placed by automatic annotation (unreviewed entries).

Sub-pathway: cob(II)yrinate a,c-diamide from precorrin-2 (aerobic route)
Step 9 of 10: hydrogenobyrinic acid a,c-diamide synthase (glutamine-hydrolyzing) (EC 6.3.5.9). Genes: cobB (HNR15_000265, A0A853D812)
  hydrogenobyrinate + 2 L-glutamine + 2 ATP + 2 H2O = hydrogenobyrinate a,c-diamide + 2 L-glutamate + 2 ADP + 2 phosphate + 2 H(+) [RHEA:12544]

Sub-pathway: adenosylcobalamin from cob(II)yrinate a,c-diamide
Step 2 of 7: corrinoid adenosyltransferase (EC 2.5.1.17). Genes: HNR15_002354 (A0A853DL05)
  2 cob(II)yrinate a,c diamide + reduced [electron-transfer flavoprotein] + 2 ATP = 2 adenosylcob(III)yrinate a,c-diamide + 2 triphosphate + oxidized [electron-transfer flavoprotein] + 3 H(+) [RHEA:11528]
  2 cob(II)alamin + reduced [electron-transfer flavoprotein] + 2 ATP = 2 adenosylcob(III)alamin + 2 triphosphate + oxidized [electron-transfer flavoprotein] + 3 H(+) [RHEA:28671]
Step 5 of 7: adenosylcobinamide-phosphate guanylyltransferase (EC 2.7.7.62); adenosylcobinamide kinase (EC 2.7.1.156). Genes: HNR15_002035 (A0A853DCK2)
  adenosylcob(III)inamide phosphate + GTP + H(+) = adenosylcob(III)inamide-GDP + diphosphate [RHEA:22712]
  adenosylcob(III)inamide + GTP = adenosylcob(III)inamide phosphate + GDP + H(+) [RHEA:15765]
  adenosylcob(III)inamide + ATP = adenosylcob(III)inamide phosphate + ADP + H(+) [RHEA:15769]
Step 5 of 7: adenosylcobinamide-phosphate guanylyltransferase (EC 2.7.7.62); adenosylcobinamide kinase (EC 2.7.1.156). Genes: HNR15_000262 (A0A853DBD7)
  adenosylcob(III)inamide phosphate + GTP + H(+) = adenosylcob(III)inamide-GDP + diphosphate [RHEA:22712]
  adenosylcob(III)inamide + ATP = adenosylcob(III)inamide phosphate + ADP + H(+) [RHEA:15769]
  adenosylcob(III)inamide + GTP = adenosylcob(III)inamide phosphate + GDP + H(+) [RHEA:15765]
Step 7 of 7: adenosylcobinamide-GDP ribazoletransferase (EC 2.7.8.26). Genes: cobS (HNR15_000263, A0A853DF48)
  alpha-ribazole 5'-phosphate + adenosylcob(III)inamide-GDP = adenosylcob(III)alamin 5'-phosphate + GMP + H(+) [RHEA:23560]
  alpha-ribazole + adenosylcob(III)inamide-GDP = adenosylcob(III)alamin + GMP + H(+) [RHEA:16049]

Not placed at a step:
Other members. Genes: HNR15_000269 (A0A853D7E2), cobD (HNR15_000261, A0A853D8K2), HNR15_000271 (A0A853D8L1), HNR15_000260 (A0A853D9M5), HNR15_000270 (A0A853D9N5), cobQ (HNR15_000277, A0A853DE07), HNR15_000268 (A0A853DGF8)

Pathway: adenosylcobalamin biosynthesis (cofactor biosynthesis) in Allobranchiibius huperziae.
